Malonyl-CoA biosynthesis in Rhodophyticola porphyridii

Class: Lipid metabolism. Proteins placed by automatic annotation (unreviewed entries).

Sub-pathway: malonyl-CoA from acetyl-CoA
Step 1 of 1: biotin carboxylase (EC 6.3.4.14). Genes: accC (D9R08_05905, A0A3L9Y7A9)
  N(6)-biotinyl-L-lysyl-[protein] + hydrogencarbonate + ATP = N(6)-carboxybiotinyl-L-lysyl-[protein] + ADP + phosphate + H(+) [RHEA:13501]
Step 1 of 1: acetyl-CoA carboxytransferase (EC 2.1.3.15). Genes: accD (D9R08_08130, A0A3L9Y1N0), accA (D9R08_01395, A0A3L9Y906)
  N(6)-carboxybiotinyl-L-lysyl-[protein] + acetyl-CoA = N(6)-biotinyl-L-lysyl-[protein] + malonyl-CoA [RHEA:54728]
